A KEGG organism pathway
Organism: Methylocapsa sp. D3K7 (Prokaryotes > Bacteria > Alphaproteobacteria > Methylocapsa)
Projected from a reference pathway through KEGG orthologs, so not all of it need apply to this organism.

Reaction sequence 1
1. D-Fructose 6-phosphate => D-Glucosamine 6-phosphate. L-Glutamine + D-Fructose 6-phosphate <=> L-Glutamate + D-Glucosamine 6-phosphate (R00768, EC 2.6.1.16). Catalysed by glutamine---fructose-6-phosphate transaminase (isomerizing): glmS (QEV83_04750).
2. D-Glucosamine 6-phosphate <=> alpha-D-Glucosamine 1-phosphate. alpha-D-Glucosamine 1-phosphate <=> D-Glucosamine 6-phosphate (R02060, EC 5.4.2.10). Catalysed by phosphoglucosamine mutase: glmM (QEV83_08620).
3. alpha-D-Glucosamine 1-phosphate => N-Acetyl-alpha-D-glucosamine 1-phosphate. Acetyl-CoA + alpha-D-Glucosamine 1-phosphate <=> CoA + N-Acetyl-alpha-D-glucosamine 1-phosphate (R05332, EC 2.3.1.157). Catalysed by bifunctional UDP-N-acetylglucosamine pyrophosphorylase / glucosamine-1-phosphate N-acetyltransferase: glmU (QEV83_04755).
4. N-Acetyl-alpha-D-glucosamine 1-phosphate => UDP-N-acetyl-alpha-D-glucosamine. UTP + N-Acetyl-alpha-D-glucosamine 1-phosphate <=> Diphosphate + UDP-N-acetyl-alpha-D-glucosamine (R00416, EC 2.7.7.23). Catalysed by bifunctional UDP-N-acetylglucosamine pyrophosphorylase / glucosamine-1-phosphate N-acetyltransferase: glmU.
5. UDP-N-acetyl-alpha-D-glucosamine => UDP-N-acetyl-3-(1-carboxyvinyl)-D-glucosamine. Phosphoenolpyruvate + UDP-N-acetyl-alpha-D-glucosamine <=> UDP-N-acetyl-3-(1-carboxyvinyl)-D-glucosamine + Orthophosphate (R00660, EC 2.5.1.7). Catalysed by UDP-N-acetylglucosamine 1-carboxyvinyltransferase: murA (QEV83_04025).
6. UDP-N-acetyl-3-(1-carboxyvinyl)-D-glucosamine => UDP-N-acetylmuramate. UDP-N-acetylmuramate + NAD+ <=> UDP-N-acetyl-3-(1-carboxyvinyl)-D-glucosamine + NADH + H+ (R03191, EC 1.3.1.98). Catalysed by UDP-N-acetylmuramate dehydrogenase: murB (QEV83_04875). Alternatively: UDP-N-acetylmuramate + NADP+ <=> UDP-N-acetyl-3-(1-carboxyvinyl)-D-glucosamine + NADPH + H+ (R03192, EC 1.3.1.98). Catalysed by UDP-N-acetylmuramate dehydrogenase: murB.

Reaction sequence 2
1. alpha-D-Glucose => alpha-D-Glucose 6-phosphate. ATP + alpha-D-Glucose <=> ADP + alpha-D-Glucose 6-phosphate (R01786, EC 2.7.1.2). Catalysed by glucokinase: QEV83_11615. Alternatively: Polyphosphate + alpha-D-Glucose <=> Polyphosphate + alpha-D-Glucose 6-phosphate (R02189, EC 2.7.1.63). Catalysed by polyphosphate glucokinase: QEV83_05560.
2. alpha-D-Glucose 6-phosphate <=> D-Glucose 1-phosphate. D-Glucose 1-phosphate <=> alpha-D-Glucose 6-phosphate (R00959, EC 5.4.2.2). Catalysed by phosphoglucomutase: QEV83_07285; phosphomannomutase / phosphoglucomutase: QEV83_07545.
3. D-Glucose 1-phosphate <=> UDP-glucose. UTP + D-Glucose 1-phosphate <=> Diphosphate + UDP-glucose (R00289, EC 2.7.7.9). Catalysed by UTP--glucose-1-phosphate uridylyltransferase: galU (QEV83_10120).

Reaction sequence 3
1. D-Fructose 6-phosphate <=> D-Mannose 6-phosphate. D-Mannose 6-phosphate <=> D-Fructose 6-phosphate (R00772, EC 5.3.1.8). Catalysed by mannose-6-phosphate isomerase: QEV83_06645; mannose-1-phosphate guanylyltransferase / mannose-6-phosphate isomerase: QEV83_12575.
2. D-Mannose 6-phosphate <=> D-Mannose 1-phosphate (R01818, EC 5.4.2.8). Catalysed by phosphomannomutase / phosphoglucomutase: QEV83_07545.
3. D-Mannose 1-phosphate <=> GDP-mannose. GTP + D-Mannose 1-phosphate <=> Diphosphate + GDP-mannose (R00885, EC 2.7.7.13). Catalysed by mannose-1-phosphate guanylyltransferase / mannose-6-phosphate isomerase: QEV83_12575.

Reaction sequence 4
1. UDP-glucose => UDP-glucuronate. UDP-glucose + H2O + 2 NAD+ <=> UDP-glucuronate + 2 NADH + 2 H+ (R00286, EC 1.1.1.22). Catalysed by UDPglucose 6-dehydrogenase: QEV83_04335.
2. UDP-glucuronate <=> UDP-D-galacturonate (R01385, EC 5.1.3.6). Catalysed by UDP-glucuronate 4-epimerase: QEV83_07915.

Reaction sequence 5
1. UDP-glucose <=> UDP-alpha-D-galactose (R00291, EC 5.1.3.2). Catalysed by UDP-glucose 4-epimerase: galE (QEV83_12140).
2. UDP-alpha-D-galactose <=> UDP-alpha-D-galactofuranose (R00505, EC 5.4.99.9). Catalysed by UDP-galactopyranose mutase: glf (QEV83_16990).

Reaction sequence 6 (genes listed for only part of it)
1. 1,6-Anhydro-N-acetyl-beta-muramate => N-Acetylmuramic acid 6-phosphate. ATP + 1,6-Anhydro-N-acetyl-beta-muramate + H2O <=> ADP + N-Acetylmuramic acid 6-phosphate (R12755, EC 2.7.1.170). Catalysed by anhydro-N-acetylmuramic acid kinase: QEV83_16600.
2. N-Acetylmuramic acid 6-phosphate => N-Acetylmuramate. Reaction R11785. No gene is listed for this step.
3. N-Acetylmuramate => N-Acetylmuramic acid alpha-1-phosphate. N-Acetylmuramate + ATP <=> N-Acetylmuramic acid alpha-1-phosphate + ADP (R11024, EC 2.7.1.221). Catalysed by N-acetylmuramate 1-kinase: tsaE (QEV83_17435).
4. N-Acetylmuramic acid alpha-1-phosphate => UDP-N-acetylmuramate. N-Acetylmuramic acid alpha-1-phosphate + UTP <=> UDP-N-acetylmuramate + Diphosphate (R11025, EC 2.7.7.99). Catalysed by N-acetyl-alpha-D-muramate 1-phosphate uridylyltransferase: QEV83_17430.

Further reactions
* UDP-glucuronate => UDP-D-xylose. UDP-glucuronate <=> UDP-D-xylose + CO2 (R01384, EC 4.1.1.35). Catalysed by UDP-glucuronate decarboxylase: QEV83_01815.
* N-Acetyl-D-glucosamine => N-Acetyl-alpha-D-glucosamine 1-phosphate. N-Acetyl-D-glucosamine + ATP <=> N-Acetyl-alpha-D-glucosamine 1-phosphate + ADP (R08968, EC 2.7.1.162, 2.7.1.-). Catalysed by N-acetylmuramate 1-kinase: tsaE.
* Chitobiose => N-Acetyl-D-glucosamine. Chitobiose + H2O <=> 2 N-Acetyl-D-glucosamine (R00022, EC 3.2.1.52). Catalysed by beta-N-acetylhexosaminidase: QEV83_04275.
* alpha-D-Glucose 6-phosphate <=> beta-D-Fructose 6-phosphate (R02740, EC 5.3.1.9). Catalysed by glucose-6-phosphate isomerase: pgi (QEV83_09895).
* alpha-D-Glucose 6-phosphate <=> D-Fructose 6-phosphate (R13199, EC 5.3.1.9). Catalysed by glucose-6-phosphate isomerase: pgi.
* D-Glucose 1-phosphate <=> ADP-glucose. ATP + D-Glucose 1-phosphate <=> Diphosphate + ADP-glucose (R00948, EC 2.7.7.27). Catalysed by glucose-1-phosphate adenylyltransferase: glgC (QEV83_07295).
* D-Glucose 1-phosphate <=> CDP-glucose. CTP + D-Glucose 1-phosphate <=> Diphosphate + CDP-glucose (R00956, EC 2.7.7.33). Catalysed by glucose-1-phosphate cytidylyltransferase: rfbF (QEV83_02280).
* D-Glucose 1-phosphate => dTDP-glucose. dTTP + D-Glucose 1-phosphate <=> Diphosphate + dTDP-glucose (R02328, EC 2.7.7.24). Catalysed by glucose-1-phosphate thymidylyltransferase: rfbA (QEV83_07345).
* UDP-L-arabinose <=> UDP-L-arabinofuranose (R09009, EC 5.4.99.9). Catalysed by UDP-galactopyranose mutase: glf.
* D-Mannose => D-Mannose 6-phosphate. Protein N(pi)-phospho-L-histidine + D-Mannose <=> Protein histidine + D-Mannose 6-phosphate (R02630, EC 2.7.1.191). Catalysed by mannose PTS system EIIA component: QEV83_09880.
* GDP-mannose <=> GDP-L-galactose (R00889, EC 5.1.3.18). Catalysed by GDP-D-mannose 3', 5'-epimerase: QEV83_15745.
* GDP-mannose <=> GDP-L-gulose (R07672, EC 5.1.3.18). Catalysed by GDP-D-mannose 3', 5'-epimerase: QEV83_15745.

Name of this pathway: Amino sugar and nucleotide sugar metabolism - Methylocapsa sp. D3K7
KEGG pathway medk00520
Class: Metabolism > Glycan biosynthesis and metabolism

Modules complete in this genome
* UDP-Glc biosynthesis, Glc => UDP-Glc (M00549)
* UDP-GlcNAc biosynthesis, prokaryotes, Fru-6P => UDP-GlcNAc (M00909)
* UDP-MurNAc biosynthesis, Fru-6P => UDP-MurNAc (M00995)
* UDP-GlcA/GalA biosynthesis, UDP-Glc => UDP-GlcA => UDP-GalA (M00999)
* UDP-Galf biosynthesis, UDP-Glc => UDP-Galf (M01004)
* GDP-Man biosynthesis, Fru-6P => GDP-Man (M01000)
